Folate biosynthesis - Staphylococcus capitis subsp. capitis
KEGG pathway scap00790
Organism: Staphylococcus capitis subsp. capitis (Prokaryotes > Bacteria > Bacilli > Staphylococcus)
Derived from the reference map by orthology, which does not show that the pathway is active here.
Class: Metabolism > Metabolism of cofactors and vitamins

Tetrahydrofolate biosynthesis, GTP => THF (module M00126, complete in this genome):
(1) GTP => Formamidopyrimidine nucleoside triphosphate. GTP + H2O <=> Formamidopyrimidine nucleoside triphosphate (R00428, EC 3.5.4.16). Catalysed by GTP cyclohydrolase IB: folE2 (AYP1020_2315).
(2) Formamidopyrimidine nucleoside triphosphate => 2,5-Diaminopyrimidine nucleoside triphosphate. Formamidopyrimidine nucleoside triphosphate + H2O <=> 2,5-Diaminopyrimidine nucleoside triphosphate + Formate (R05046, EC 3.5.4.16). Catalysed by GTP cyclohydrolase IB: folE2.
(3) 2,5-Diaminopyrimidine nucleoside triphosphate <=> 2,5-Diamino-6-(5'-triphosphoryl-3',4'-trihydroxy-2'-oxopentyl)-amino-4-oxopyrimidine (R05048, EC 3.5.4.16). Catalysed by GTP cyclohydrolase IB: folE2.
(4) 2,5-Diamino-6-(5'-triphosphoryl-3',4'-trihydroxy-2'-oxopentyl)-amino-4-oxopyrimidine => 7,8-Dihydroneopterin 3'-triphosphate. 7,8-Dihydroneopterin 3'-triphosphate + H2O <=> 2,5-Diamino-6-(5'-triphosphoryl-3',4'-trihydroxy-2'-oxopentyl)-amino-4-oxopyrimidine (R04639, EC 3.5.4.16). Catalysed by GTP cyclohydrolase IB: folE2.
(5) 7,8-Dihydroneopterin 3'-triphosphate => Dihydroneopterin phosphate. Reaction R04638. No gene is listed for this step.
(6) Dihydroneopterin phosphate => 7,8-Dihydroneopterin. Reaction R04621. No gene is listed for this step.
- Alternative to steps 5-6: 7,8-Dihydroneopterin 3'-triphosphate => 7,8-Dihydroneopterin. 7,8-Dihydroneopterin 3'-triphosphate + 3 H2O <=> 7,8-Dihydroneopterin + 3 Orthophosphate (R04620, EC 3.1.3.1). Catalysed by alkaline phosphatase: phoA (AYP1020_1820).
(7) 7,8-Dihydroneopterin => 6-(Hydroxymethyl)-7,8-dihydropterin. 7,8-Dihydroneopterin <=> Glycolaldehyde + 6-(Hydroxymethyl)-7,8-dihydropterin (R03504, EC 4.1.2.25). Catalysed by 7,8-dihydroneopterin aldolase/epimerase/oxygenase: folB (AYP1020_2247).
(8) 6-(Hydroxymethyl)-7,8-dihydropterin => 6-Hydroxymethyl-7,8-dihydropterin diphosphate. ATP + 6-(Hydroxymethyl)-7,8-dihydropterin <=> AMP + 6-Hydroxymethyl-7,8-dihydropterin diphosphate (R03503, EC 2.7.6.3). Catalysed by 2-amino-4-hydroxy-6-hydroxymethyldihydropteridine diphosphokinase: folK (AYP1020_2248).
(9) From the product of step 7: 6-(Hydroxymethyl)-7,8-dihydropterin => Dihydropteroate. 6-(Hydroxymethyl)-7,8-dihydropterin + 4-Aminobenzoate <=> Dihydropteroate + H2O (R03066, EC 2.5.1.15). Catalysed by dihydropteroate synthase: folP (AYP1020_2246).
(10) From the product of step 8: 6-Hydroxymethyl-7,8-dihydropterin diphosphate => Dihydropteroate. 6-Hydroxymethyl-7,8-dihydropterin diphosphate + 4-Aminobenzoate <=> Diphosphate + Dihydropteroate (R03067, EC 2.5.1.15). Catalysed by dihydropteroate synthase: folP.
(11) Dihydropteroate => Dihydrofolate. ATP + Dihydropteroate + L-Glutamate <=> ADP + Orthophosphate + Dihydrofolate (R02237, EC 6.3.2.12, 6.3.2.17). Catalysed by dihydrofolate synthase / folylpolyglutamate synthase: fgs (AYP1020_0946).
(12) Dihydrofolate <=> Tetrahydrofolate. Tetrahydrofolate + NAD+ <=> Dihydrofolate + NADH + H+ (R00936, EC 1.5.1.3). Catalysed by dihydrofolate reductase: folA (AYP1020_0743). Alternatively: Tetrahydrofolate + NADP+ <=> Dihydrofolate + NADPH + H+ (R00939, EC 1.5.1.3). Catalysed by dihydrofolate reductase: folA.

PreQ1 biosynthesis, GTP => 7-Aminomethyl-7-deazaguanine (module M00988, complete in this genome):
(1) GTP => Formamidopyrimidine nucleoside triphosphate. Reaction R00428 (folE2), as in step 1 of module M00126.
(2) Formamidopyrimidine nucleoside triphosphate => 2,5-Diaminopyrimidine nucleoside triphosphate. Reaction R05046 (folE2), as in step 2 of module M00126.
(3) 2,5-Diaminopyrimidine nucleoside triphosphate => 2,5-Diamino-6-(5'-triphosphoryl-3',4'-trihydroxy-2'-oxopentyl)-amino-4-oxopyrimidine. Reaction R05048 (folE2), as in step 3 of module M00126.
(4) 2,5-Diamino-6-(5'-triphosphoryl-3',4'-trihydroxy-2'-oxopentyl)-amino-4-oxopyrimidine => 7,8-Dihydroneopterin 3'-triphosphate. Reaction R04639 (folE2), as in step 4 of module M00126.
(5) 7,8-Dihydroneopterin 3'-triphosphate => 6-Carboxy-5,6,7,8-tetrahydropterin. 7,8-Dihydroneopterin 3'-triphosphate + H2O <=> 6-Carboxy-5,6,7,8-tetrahydropterin + Acetaldehyde + Triphosphate (R09959, EC 4.1.2.50). Catalysed by 6-pyruvoyltetrahydropterin/6-carboxytetrahydropterin synthase: queD (AYP1020_0079).
(6) 6-Carboxy-5,6,7,8-tetrahydropterin => 7-Carboxy-7-carbaguanine. 6-Carboxy-5,6,7,8-tetrahydropterin <=> 7-Carboxy-7-carbaguanine + Ammonia (R10002, EC 4.3.99.3). Catalysed by 7-carboxy-7-deazaguanine synthase: queE (AYP1020_0078).
(7) 7-Carboxy-7-carbaguanine => 7-Cyano-7-carbaguanine. 2 ATP + Ammonia + 7-Carboxy-7-carbaguanine <=> 2 AMP + 2 Diphosphate + 7-Cyano-7-carbaguanine (R09978, EC 6.3.4.20). Catalysed by 7-cyano-7-deazaguanine synthase: queC (AYP1020_0080).
(8) 7-Cyano-7-carbaguanine => 7-Aminomethyl-7-carbaguanine. 7-Aminomethyl-7-carbaguanine + 2 NADP+ <=> 7-Cyano-7-carbaguanine + 2 NADPH + 2 H+ (R07605, EC 1.7.1.13). Catalysed by 7-cyano-7-deazaguanine reductase: queF (AYP1020_0097).

Molybdenum cofactor biosynthesis, GTP => molybdenum cofactor (module M00880, complete in this genome):
(1) GTP => (8S)-3',8-Cyclo-7,8-dihydroguanosine 5'-triphosphate. GTP + S-Adenosyl-L-methionine + Reduced acceptor <=> (8S)-3',8-Cyclo-7,8-dihydroguanosine 5'-triphosphate + 5'-Deoxyadenosine + L-Methionine + Acceptor (R09394, EC 4.1.99.22). Catalysed by GTP 3',8-cyclase: moaA (AYP1020_1443).
(2) (8S)-3',8-Cyclo-7,8-dihydroguanosine 5'-triphosphate => Precursor Z. (8S)-3',8-Cyclo-7,8-dihydroguanosine 5'-triphosphate + H2O <=> Precursor Z + Diphosphate (R11372, EC 4.6.1.17). Catalysed by cyclic pyranopterin monophosphate synthase: moaC (AYP1020_1449).
(3) Precursor Z => Molybdopterin. Precursor Z + 2 Thiocarboxy-[sulfur-carrier protein] <=> Molybdopterin + 2 Sulfur-carrier protein (R09395, EC 2.8.1.12). Catalysed by molybdopterin synthase catalytic subunit: moaE (AYP1020_1446).
(4) Molybdopterin => Adenylated molybdopterin. ATP + Molybdopterin <=> Diphosphate + Adenylated molybdopterin (R09726, EC 2.7.7.75). Catalysed by molybdopterin adenylyltransferase: moaB (AYP1020_1450).
(5) Adenylated molybdopterin => Molybdoenzyme molybdenum cofactor. Adenylated molybdopterin + Molybdate <=> Molybdoenzyme molybdenum cofactor + AMP + H2O (R09735, EC 2.10.1.1). Catalysed by molybdopterin molybdotransferase: moeA (AYP1020_1448).

Further reactions:
- GTP => 2,5-Diamino-6-(5-phospho-D-ribosylamino)pyrimidin-4(3H)-one. GTP + 4 H2O <=> Formate + 2,5-Diamino-6-(5-phospho-D-ribosylamino)pyrimidin-4(3H)-one + 2 Orthophosphate (R00425, EC 3.5.4.25). Catalysed by 3,4-dihydroxy 2-butanone 4-phosphate synthase / GTP cyclohydrolase II: ribBA (AYP1020_1047).
- 7,8-Dihydroneopterin 3'-triphosphate => 6-Pyruvoyltetrahydropterin. 7,8-Dihydroneopterin 3'-triphosphate <=> 6-Pyruvoyltetrahydropterin + Triphosphate (R04286, EC 4.2.3.12). Catalysed by 6-pyruvoyltetrahydropterin/6-carboxytetrahydropterin synthase: queD.
- 7,8-Dihydroneopterin => 7,8-Dihydroxanthopterin. 7,8-Dihydroneopterin + Oxygen <=> 7,8-Dihydroxanthopterin + Formate + Glycolaldehyde (R11037, EC 1.13.11.81). Catalysed by 7,8-dihydroneopterin aldolase/epimerase/oxygenase: folB.
- 7,8-Dihydroneopterin <=> 7,8-Dihydromonapterin (R11073, EC 5.1.99.8). Catalysed by 7,8-dihydroneopterin aldolase/epimerase/oxygenase: folB.
- Dihydrofolate <=> Folate. Dihydrofolate + NAD+ <=> Folate + NADH + H+ (R02235, EC 1.5.1.3). Catalysed by dihydrofolate reductase: folA.
- Folate => Tetrahydrofolate. Tetrahydrofolate + 2 NAD+ <=> Folate + 2 NADH + 2 H+ (R00937, EC 1.5.1.3). Catalysed by dihydrofolate reductase: folA.
- Tetrahydrofolate <=> THF-L-glutamate. ATP + Tetrahydrofolate + L-Glutamate <=> ADP + Orthophosphate + THF-L-glutamate (R00942, EC 6.3.2.17). Catalysed by dihydrofolate synthase / folylpolyglutamate synthase: fgs.
- Folate => Tetrahydrofolate. Tetrahydrofolate + 2 NADP+ <=> Folate + 2 NADPH + 2 H+ (R00940, EC 1.5.1.3). Catalysed by dihydrofolate reductase: folA.
- Dihydrofolate <=> Folate. Dihydrofolate + NADP+ <=> Folate + NADPH + H+ (R02236, EC 1.5.1.3). Catalysed by dihydrofolate reductase: folA.
- 7,8-Dihydrobiopterin => Tetrahydrobiopterin. Tetrahydrobiopterin + NADP+ <=> 7,8-Dihydrobiopterin + NADPH + H+ (R11765, EC 1.5.1.3). Catalysed by dihydrofolate reductase: folA.
- Molybdoenzyme molybdenum cofactor => Guanylyl molybdenum cofactor. Molybdoenzyme molybdenum cofactor + GTP <=> Guanylyl molybdenum cofactor + Diphosphate (R11581, EC 2.7.7.77). Catalysed by molybdenum cofactor guanylyltransferase: mobA (AYP1020_1444).
- Chorismate => 4-Amino-4-deoxychorismate. Chorismate + L-Glutamine <=> 4-Amino-4-deoxychorismate + L-Glutamate (R01716, EC 2.6.1.85). Catalysed by para-aminobenzoate synthetase component II: trpG_1 (AYP1020_0081); para-aminobenzoate synthetase component I: pabB (AYP1020_0082).
- 4-Amino-4-deoxychorismate => 4-Aminobenzoate. 4-Amino-4-deoxychorismate <=> 4-Aminobenzoate + Pyruvate (R05553, EC 4.1.3.38). Catalysed by 4-amino-4-deoxychorismate lyase: AYP1020_0083.
- THF-polyglutamate <=> THF-polyglutamate. ATP + THF-polyglutamate(n) + L-Glutamate <=> ADP + Orthophosphate + THF-polyglutamate(n+1) (R04241, EC 6.3.2.17). Catalysed by dihydrofolate synthase / folylpolyglutamate synthase: fgs.

Modules complete in this genome:
- Tetrahydrofolate biosynthesis, GTP => THF (M00126)
- Molybdenum cofactor biosynthesis, GTP => molybdenum cofactor (M00880)
- PreQ1 biosynthesis, GTP => 7-Aminomethyl-7-deazaguanine (M00988)
